Organism: Rattus rattus
Source: Rat Genome Database Pathway Ontology annotations
Evidence codes: ISO sequence orthology

Genes annotated directly: ISO from SMPDB (12):
- Agpat1 (1-acylglycerol-3-phosphate O-acyltransferase 1)
- Akr1b1 (aldo-keto reductase family 1 member B)
- Dgka (diacylglycerol kinase alpha)
- Gk (glycerol kinase)
- Glyctk (glycerate kinase)
- Gpam (glycerol-3-phosphate acyltransferase, mitochondrial)
- Gpd1 (glycerol-3-phosphate dehydrogenase 1)
- Gpd2 (glycerol-3-phosphate dehydrogenase 2)
- Lipc (lipase C, hepatic type)
- Lpl (lipoprotein lipase)
- Plpp1 (phospholipid phosphatase 1)
- Plpp2 (phospholipid phosphatase 2)

Pathway: familial lipoprotein lipase deficiency pathway
An inherited condition resulting from alteration in lipid metabolism due to defects in lipase or apolipoprotein functions.
Identifier: PW:0002557
Synonyms: familial chylomiconemia syndrome pathway; familial hyperlipoproteinemia type I pathway; familial LPL deficiency pathway; Fredrickson type I hyperlipoproteinemia pathway; Fredrickson type I lipemia pathway; hypercholesterinemic xanthomatosis pathway
Parent terms: is a inborn error of lipid metabolism pathway
